# Lipid metabolism > lipid degradation > phospholipase activities > phospholipase D activities > phospholipase D (PLD-beta/gamma)

Organism: Actinidia chinensis
Source: MapMan bin assignment (PLAZA 5.0)

Genes assigned to this bin (1):
- Actinidia09580

Identifier: 5.7.2.4.2
Parent bin: Lipid metabolism > lipid degradation > phospholipase activities > phospholipase D activities
